KBase model GCF_000283515.1: Lipopolysaccharide biosynthesis
Organism: Sphingobium sp. SYK-6
18 reactions and 2 genes.
The model file names no subsystems; reactions are grouped by the subsystem or pathway that their identifiers have in BiGG, VMH, KEGG or MetaCyc, so a group may be only a fragment of its pathway.

1. phosphoenolpyruvate:D-arabinose-5-phosphate C-(1-carboxyvinyl)transferase (phosphate-hydrolysing, 2-carboxy-2-oxoethyl-forming) (rxn02331_c0), EC 2.5.1.55, 4.1.2.16
   H2O + Phosphoenolpyruvate + D-Arabinose5-phosphate => Phosphate + 3-Deoxy-D-manno-octulosonate8-phosphate  (cytosol)
   Genes: SLG_RS19320

2. 3-Deoxy-D-manno-octulosonate-8-phosphate 8-phosphohydrolase (rxn02404_c0), EC 3.1.3.45
   H2O + 3-Deoxy-D-manno-octulosonate8-phosphate => Phosphate + KDO  (cytosol)

3. CTP:3-deoxy-D-manno-octulosonate cytidylyltransferase (rxn02405_c0), EC 2.7.7.38
   CTP + KDO => PPi + H+ + CMP-KDO  (cytosol)
   Genes: SLG_RS14785

4. CMP-3-deoxy-D-manno-oct-2-ulosonate:lipid IVA 3-deoxy-D-manno-oct-2-ulosonate transferase (rxn03182_c0), EC 2.4.99.12
   CMP-KDO + Lipid IV(A) => CMP + H+ + KDO-lipid IV(A)  (cytosol)

5. CMP-3-deoxy-D-manno-oct-2-ulosonate:(KDO)-lipid IVA 3-deoxy-D-manno-oct-2-ulosonate transferase (rxn03439_c0), EC 2.4.99.13
   CMP-KDO + KDO-lipid IV(A) => CMP + H+ + kdo2-lipid iva  (cytosol)

6. Endotoxin Synthesis (lauroyl transferase) (rxn06865_c0), EC 2.3.1.-, 2.3.1.241
   kdo2-lipid iva + Dodecanoyl-ACP => Lauroyl-KDO2-lipid IV(A) + ACP  (cytosol)

7. Endotoxin Synthesis (myristoyl transferase) (rxn06848_c0), EC 2.3.1.-
   Lauroyl-KDO2-lipid IV(A) + Myristoyl-ACP => kdo2-lipid a + ACP  (cytosol)

8. D-glycero-beta-D-manno-heptose-7-phosphate aldose-ketose-isomerase (rxn03917_c0), EC 5.3.1.28
   Sedoheptulose7-phosphate => D-Glycero-D-manno-heptose7-phosphate  (cytosol)

9. ATP:D-glycero-beta-D-manno-heptose 7-phosphate 1-phosphotransferase (rxn03918_c0), EC 2.7.1.167
   ATP + D-Glycero-D-manno-heptose7-phosphate => ADP + H+ + D-Glycero-D-manno-heptose1-7-bisphosphate  (cytosol)

10. D-glycero-beta-D-manno-heptose 1,7-bisphosphate 7-phosphohydrolase (rxn03919_c0), EC 3.1.3.82
   H2O + D-Glycero-D-manno-heptose1-7-bisphosphate => Phosphate + D-Glycero-D-manno-heptose1-phosphate  (cytosol)

11. ATP:D-glycero-beta-D-manno-heptose 1-phosphate adenylyltransferase (rxn03916_c0), EC 2.7.7.70
   ATP + D-Glycero-D-manno-heptose1-phosphate => PPi + ADP-D-glycero-D-manno-heptose  (cytosol)

12. ADP-D-glycero-D-manno-heptose 6-epimerase (rxn03511_c0), EC 5.1.3.20
   ADP-D-glycero-D-manno-heptose => ADP-L-glycero-D-manno-heptose  (cytosol)

13. (R)-3-Hydroxytetradecanoly-[acyl-carrier-protein]:UDP-N-acetyl-glucosamine 3-O-(3-hydroxytetradecanoyl)transferase (rxn06729_c0), EC 2.3.1.129
   UDP-N-acetylglucosamine + H+ + HMA => UDP-3-O-(beta-hydroxymyristoyl)-N-acetylglucosamine + ACP  (cytosol)

14. UDP-3-O-[(3R)-3-hydroxymyristoyl]-N-acetylglucosamine amidohydrolase (rxn03146_c0), EC 3.5.1.108
   H2O + UDP-3-O-(beta-hydroxymyristoyl)-N-acetylglucosamine => Acetate + UDP-3-O-(beta-hydroxymyristoyl)-D-glucosamine  (cytosol)

15. (3R)-3-hydroxymyristoyl-[acyl-carrier protein]:UDP-3-O-[(3R)-3-hydroxymyristoyl]-alpha-D-glucosamine N-acetyltransferase (rxn06723_c0), EC 2.3.1.191
   UDP-3-O-(beta-hydroxymyristoyl)-D-glucosamine + HMA => UDP-2,3-bis(3-hydroxytetradecanoyl)glucosamine + ACP  (cytosol)

16. UDP-2,3-bis(3-hydroxytetradecanoyl)glucosamine:2,3-bis-(3-hydroxytetradecanoyl)-alpha-D-glucosaminyl-1-phosphate 2,3-bis(3-hydroxytetradecanoyl)-glucosaminyltransferase (rxn03159_c0), EC 2.4.1.182
   UDP-2,3-bis(3-hydroxytetradecanoyl)glucosamine + Lipid X => UDP + Lipid A disaccharide  (cytosol)

17. ATP:2,3,2',3'-tetrakis(3-hydroxytetradecanoyl)-D-glucosaminyl-beta-D-1,6-glucosaminyl-alpha-phosphate 4-O'-phosphotransferase (rxn03181_c0), EC 2.7.1.130
   ATP + Lipid A disaccharide => ADP + H+ + Lipid IV(A)  (cytosol)

18. UDP-2,3-bis[(3R)-3-hydroxymyristoyl]-alpha-D-glucosamine 2,3-bis[(3R)-3-hydroxymyristoyl]-beta-D-glucosaminyl 1-phosphate phosphohydrolase (rxn03130_c0), EC 3.6.1.54
   H2O + UDP-2,3-bis(3-hydroxytetradecanoyl)glucosamine => 2 H+ + UMP + Lipid X  (cytosol)

Genes: SLG_RS19320, SLG_RS14785